A KEGG organism pathway
Organism: Xanthomonas indica (Prokaryotes > Bacteria > other Gammaproteobacteria > Xanthomonas)
Genes are placed on KEGG's reference pathway by orthology. The organism may not use every step.
Only part of this genome's gene assignments is listed here.

Genes:
- petA (Q7W82_15640): ubiquinol-cytochrome c reductase iron-sulfur subunit [K00411; EC 7.1.1.8]
- rocF (Q7W82_04235): arginase [K01476; EC 3.5.3.1]

This pathway is Efferocytosis - Xanthomonas indica.
KEGG pathway xin04148
Class: Cellular Processes > Transport and catabolism
